# Pentose and glucuronate interconversions - Streptomyces parvulus
KEGG pathway spav00040
Organism: Streptomyces parvulus (Prokaryotes > Bacteria > Actinomycetota > Streptomyces)
The steps and any description are KEGG's general ones. This genome's genes are matched to them by orthology.
Class: Metabolism > Carbohydrate metabolism

Reactions
- UDP-glucose <=> UDP-glucuronate. UDP-glucose + H2O + 2 NAD+ <=> UDP-glucuronate + 2 NADH + 2 H+ (R00286, EC 1.1.1.22). Catalysed by UDPglucose 6-dehydrogenase: Spa2297_13225.
- D-Xylulose <=> D-Xylulose 5-phosphate. ATP + D-Xylulose <=> ADP + D-Xylulose 5-phosphate (R01639, EC 2.7.1.17). Catalysed by xylulokinase: Spa2297_04210, Spa2297_10385.
- D-Glucose 1-phosphate => UDP-glucose. UTP + D-Glucose 1-phosphate <=> Diphosphate + UDP-glucose (R00289, EC 2.7.7.9). Catalysed by UTP--glucose-1-phosphate uridylyltransferase: Spa2297_13855.
- L-Xylulose <=> L-Xylulose 1-phosphate. ATP + L-Xylulose <=> ADP + L-Xylulose 1-phosphate (R01902, EC 2.7.1.5). Catalysed by rhamnulokinase: Spa2297_29635.
- L-Xylulose <=> L-Lyxose (R01906, EC 5.3.1.-). Catalysed by L-rhamnose isomerase / sugar isomerase: Spa2297_29645.
- 2,5-Dioxopentanoate => 2-Oxoglutarate. 2,5-Dioxopentanoate + NADP+ + H2O <=> 2-Oxoglutarate + NADPH + H+ (R00264, EC 1.2.1.26). Catalysed by 2,5-dioxopentanoate dehydrogenase: Spa2297_33665.
- D-Xylose <=> D-Xylulose (R01432, EC 5.3.1.5). Catalysed by xylose isomerase: Spa2297_04205.
- Xylitol => D-Xylose. Xylitol + Oxygen <=> D-Xylose + Hydrogen peroxide (R07152, EC 1.1.3.41). Catalysed by alditol oxidase: Spa2297_25990.
- Pectate => 4-(4-Deoxy-alpha-D-gluc-4-enuronosyl)-D-galacturonate. Pectate <=> 4-(4-Deoxy-alpha-D-gluc-4-enuronosyl)-D-galacturonate + Pectate (R02361, EC 4.2.2.2). Catalysed by pectate lyase: Spa2297_07500, Spa2297_12045.
- D-Ribulose 5-phosphate <=> D-Xylulose 5-phosphate (R01529, EC 5.1.3.1). Catalysed by ribulose-phosphate 3-epimerase: Spa2297_05525.
- D-Ribulose 1-phosphate <=> Glycerone phosphate + Glycolaldehyde (R12696, EC 4.1.2.17). Catalysed by L-fuculose-phosphate aldolase: Spa2297_07365.
